Organism: Halococcus dombrowskii H4, genome GCF_022870485.1 (Euryarchaeota); 10 of 11 orthologous groups of one pathway present.

- PrsA, Phosphoribosylpyrophosphate synthetase (COG0462; EC 2.7.6.1): MUK72_RS02790 (WP_244703699.1, 280 aa)
  D-ribose 5-phosphate + ATP = 5-phospho-alpha-D-ribose 1-diphosphate + AMP + H(+)
- HisG, ATP phosphoribosyltransferase (COG0040; EC 2.4.2.17): MUK72_RS03195 (WP_244703888.1, 281 aa)
  1-(5-phospho-beta-D-ribosyl)-ATP + diphosphate = 5-phospho-alpha-D-ribose 1-diphosphate + ATP
- HisI2, Phosphoribosyl-ATP pyrophosphohydrolase (COG0140; EC 3.6.1.31): MUK72_RS05445 (WP_244704629.1, 102 aa)
  1-(5-phospho-beta-D-ribosyl)-ATP + H2O = 1-(5-phospho-beta-D-ribosyl)-5'-AMP + diphosphate + H(+)
- HisI1, Phosphoribosyl-AMP cyclohydrolase (COG0139; EC 3.5.4.19): MUK72_RS02810 (WP_244703709.1, 125 aa)
  1-(5-phospho-beta-D-ribosyl)-5'-AMP + H2O = 1-(5-phospho-beta-D-ribosyl)-5-[(5-phospho-beta-D-ribosylamino)methylideneamino]imidazole-4-carboxamide
- HisA, Phosphoribosylformimino-5-aminoimidazole carboxamide ribonucleotide (ProFAR) isomerase (COG0106; EC 5.3.1.16): MUK72_RS01875 (WP_244703266.1, 241 aa)
  1-(5-phospho-beta-D-ribosyl)-5-[(5-phospho-beta-D-ribosylamino)methylideneamino]imidazole-4-carboxamide = 5-[(5-phospho-1-deoxy-D-ribulos-1-ylimino)methylamino]-1-(5-phospho-beta-D-ribosyl)imidazole-4-carboxamide
- HisF, Imidazole glycerol-phosphate, synthase subunit (COG0107; EC 4.3.2.10): MUK72_RS13265 (WP_244701836.1, 271 aa)
  5-[(5-phospho-1-deoxy-D-ribulos-1-ylimino)methylamino]-1-(5-phospho-beta-D-ribosyl)imidazole-4-carboxamide + L-glutamine = D-erythro-1-(imidazol-4-yl)glycerol 3-phosphate + 5-amino-1-(5-phospho-beta-D-ribosyl)imidazole-4-carboxamide + L-glutamate + H(+)
- HisH, Imidazole glycerol-phosphate synthase, glutamine amidotransferase subunit (COG0118; EC 4.3.2.10): MUK72_RS01770 (WP_244703220.1, 217 aa)
  5-[(5-phospho-1-deoxy-D-ribulos-1-ylimino)methylamino]-1-(5-phospho-beta-D-ribosyl)imidazole-4-carboxamide + L-glutamine = D-erythro-1-(imidazol-4-yl)glycerol 3-phosphate + 5-amino-1-(5-phospho-beta-D-ribosyl)imidazole-4-carboxamide + L-glutamate + H(+)
- HisB2, Imidazole glycerol-phosphate dehydratase (COG0131; EC 4.2.1.19): MUK72_RS01885 (WP_244703270.1, 194 aa)
  D-erythro-1-(imidazol-4-yl)glycerol 3-phosphate = 3-(imidazol-4-yl)-2-oxopropyl phosphate + H2O
- HIS2, Histidinol phosphatase, PHP family (COG1387; EC 3.1.3.15): MUK72_RS07220 (WP_244705232.1, 594 aa)
  L-histidinol phosphate + H2O = L-histidinol + phosphate
- HisD, Histidinol dehydrogenase (COG0141; EC 1.1.1.23): MUK72_RS11195 (WP_244700556.1, 426 aa)
  L-histidinol + 2 NAD(+) + H2O = L-histidine + 2 NADH + 3 H(+)
Not found in this genome: HisB1/GmhB (COG0241)

Pathway or system: Histidine biosynthesis.
